# Pdcd7
Organism: Mus musculus (translated from human by orthology)
Evidence: text mining, prediction, high-throughput screens or automatic expansion of pathway diagrams; not curated as such by hand
Identifier: Q3U2X6

Text-mined or predicted regulation:
- Transcription factors without a cited paper, each regulates transcription of Pdcd7: Ctcf, E2f4, Egr1, Ets1, Gata3, Mitf, Stat1, Tfap2c [PAZAR, DoRothEA confidence D]; Zbtb11 [ReMap, DoRothEA confidence D]